Wybutosine-tRNA(Phe) biosynthesis in Cladophialophora yegresii CBS 114405

Class: tRNA modification. Proteins placed by automatic annotation (unreviewed entries).

Member: tRNA 4-demethylwyosine synthase (AdoMet-dependent) (EC 4.1.3.44). Genes: A1O7_08574 (W9VRJ7)
  N(1)-methylguanosine(37) in tRNA(Phe) + pyruvate + S-adenosyl-L-methionine = 4-demethylwyosine(37) in tRNA(Phe) + 5'-deoxyadenosine + L-methionine + CO2 + H2O [RHEA:36347]
Member: tRNA(Phe) [7-(3-amino-3-carboxypropyl)wyosine(37)-O]-methyltransferase (EC 2.1.1.290); tRNA(Phe) {7-[3-amino-3-(methoxycarbonyl)propyl]wyosine(37)-N}-methoxycarbonyltransferase (EC 2.3.1.231). Genes: A1O7_00288 (W9W7L9)
  7-[(3S)-3-amino-3-carboxypropyl]wyosine(37) in tRNA(Phe) + S-adenosyl-L-methionine = 7-[(3S)-(3-amino-3-methoxycarbonyl)propyl]wyosine(37) in tRNA(Phe) + S-adenosyl-L-homocysteine [RHEA:36903]
  7-[(3S)-(3-amino-3-methoxycarbonyl)propyl]wyosine(37) in tRNA(Phe) + S-adenosyl-L-methionine + CO2 = wybutosine(37) in tRNA(Phe) + S-adenosyl-L-homocysteine + 2 H(+) [RHEA:37119]
Member: tRNA(Phe) {7-[3-amino-3-(methoxycarbonyl)propyl]wyosine(37)-N}-methoxycarbonyltransferase (EC 2.3.1.231); tRNA(Phe) [7-(3-amino-3-carboxypropyl)wyosine(37)-O]-methyltransferase (EC 2.1.1.290). Genes: A1O7_08934 (W9VKH7)
  7-[(3S)-(3-amino-3-methoxycarbonyl)propyl]wyosine(37) in tRNA(Phe) + S-adenosyl-L-methionine + CO2 = wybutosine(37) in tRNA(Phe) + S-adenosyl-L-homocysteine + 2 H(+) [RHEA:37119]
  7-[(3S)-3-amino-3-carboxypropyl]wyosine(37) in tRNA(Phe) + S-adenosyl-L-methionine = 7-[(3S)-(3-amino-3-methoxycarbonyl)propyl]wyosine(37) in tRNA(Phe) + S-adenosyl-L-homocysteine [RHEA:36903]
